# Ubiquinone and other terpenoid-quinone biosynthesis - Desulfovibrio sp. G11
KEGG pathway def00130
Organism: Desulfovibrio sp. G11 (Prokaryotes > Bacteria > Thermodesulfobacteriota > Desulfovibrio)
Derived from the reference map by orthology, which does not show that the pathway is active here.
Class: Metabolism > Metabolism of cofactors and vitamins

Menaquinone biosynthesis, futalosine pathway (module M00930, complete in this genome)
(1) Chorismate => 3-[(1-Carboxyvinyl)oxy]benzoate. Chorismate <=> 3-[(1-Carboxyvinyl)oxy]benzoate + H2O (R10666, EC 4.2.1.151). Catalysed by chorismate dehydratase: CNY67_07300.
(2) 3-[(1-Carboxyvinyl)oxy]benzoate => 6-Amino-6-deoxyfutalosine. S-Adenosyl-L-methionine + 3-[(1-Carboxyvinyl)oxy]benzoate + H2O <=> 6-Amino-6-deoxyfutalosine + L-Methionine + HCO3- (R10667, EC 2.5.1.120). Catalysed by aminodeoxyfutalosine synthase: CNY67_07310.
(3) 6-Amino-6-deoxyfutalosine => Futalosine. 6-Amino-6-deoxyfutalosine + H2O <=> Futalosine + Ammonia (R10695, EC 3.5.4.40). Catalysed by aminodeoxyfutalosine deaminase: CNY67_02835.
(4) Futalosine => Dehypoxanthine futalosine. Futalosine + H2O <=> Dehypoxanthine futalosine + Hypoxanthine (R08587, EC 3.2.2.26). Catalysed by futalosine hydrolase: mqnB (CNY67_02625).
(5) Dehypoxanthine futalosine => Cyclic dehypoxanthine futalosine. Dehypoxanthine futalosine + S-Adenosyl-L-methionine <=> Cyclic dehypoxanthine futalosine + 5'-Deoxyadenosine + L-Methionine (R08588, EC 1.21.98.1). Catalysed by cyclic dehypoxanthinyl futalosine synthase: mqnC (CNY67_07305).
(6) Cyclic dehypoxanthine futalosine => 1,4-Dihydroxy-6-naphthoate. Cyclic dehypoxanthine futalosine <=> 1,4-Dihydroxy-6-naphthoate + Glycerone (R08589, EC 4.1.99.29). Catalysed by 5,8-dihydroxy-2-naphthoate synthase: CNY67_07315.

Further reactions
Chorismate <=> Isochorismate (R01717, EC 5.4.4.2). Catalysed by salicylate biosynthesis isochorismate synthase: CNY67_08830.
4-Hydroxybenzoate + all-trans-Polyprenyl diphosphate => 4-Hydroxy-3-polyprenylbenzoate. all-trans-Polyprenyl diphosphate + 4-Hydroxybenzoate <=> 4-Hydroxy-3-polyprenylbenzoate + Diphosphate (R05000, EC 2.5.1.39). Catalysed by 4-hydroxybenzoate polyprenyltransferase: CNY67_10995.
2-Methoxy-6-all-trans-polyprenyl-1,4-benzoquinol => 5-Methoxy-2-methyl-3-(all-trans-polyprenyl)benzene-1,4-diol. S-Adenosyl-L-methionine + 2-Methoxy-6-all-trans-polyprenyl-1,4-benzoquinol <=> S-Adenosyl-L-homocysteine + 5-Methoxy-2-methyl-3-(all-trans-polyprenyl)benzene-1,4-diol (R09737, EC 2.1.1.201). Catalysed by demethylmenaquinone methyltransferase / 2-methoxy-6-polyprenyl-1,4-benzoquinol methylase: CNY67_02645.
Demethylmenaquinol => Menaquinol. Demethylmenaquinol + S-Adenosyl-L-methionine <=> Menaquinol + S-Adenosyl-L-homocysteine (R09736, EC 2.1.1.163). Catalysed by demethylmenaquinone methyltransferase / 2-methoxy-6-polyprenyl-1,4-benzoquinol methylase: CNY67_02645.
4-Hydroxy-3-polyprenylbenzoate => 2-Polyprenylphenol. 2-Polyprenylphenol + CO2 <=> 4-Hydroxy-3-polyprenylbenzoate (R04985, EC 4.1.1.98). Catalysed by 4-hydroxy-3-polyprenylbenzoate decarboxylase: CNY67_10480; flavin prenyltransferase: CNY67_14935.
2-Polyprenyl-6-methoxy-1,4-benzoquinone + S-Adenosyl-L-methionine <=> 2-Polyprenyl-3-methyl-6-methoxy-1,4-benzoquinone + S-Adenosyl-L-homocysteine (R08774). Catalysed by demethylmenaquinone methyltransferase / 2-methoxy-6-polyprenyl-1,4-benzoquinol methylase: CNY67_02645.

Modules complete in this genome
Menaquinone biosynthesis, futalosine pathway (M00930)
